Malonyl-CoA biosynthesis in Gossypium lobatum

Class: Lipid metabolism. Proteins placed by automatic annotation (unreviewed entries).

Sub-pathway: malonyl-CoA from acetyl-CoA
Step 1 of 1: acetyl-CoA carboxytransferase (EC 2.1.3.15). Genes: accD (A0A346KKJ2), Golob_021571 (A0A7J8LDW9), Golob_002645 (A0A7J8N633)
  N(6)-carboxybiotinyl-L-lysyl-[protein] + acetyl-CoA = N(6)-biotinyl-L-lysyl-[protein] + malonyl-CoA [RHEA:54728]
